Organism: Triticum dicoccoides
Source: MapMan bin assignment (PLAZA 5.0)

Genes assigned to this bin (4):
- LOC119308526 (clathrin heavy chain 1-like)
- LOC119301008 (clathrin heavy chain 1-like)
- TRIDC4AG029250
- TRIDC4BG021160

MapMan bin: Vesicle trafficking > post-Golgi trafficking > clathrin coated vesicle (CCV) machinery > clathrin triskelion structure > heavy chain
Identifier: 22.3.1.1.1
Parent bin: Vesicle trafficking > post-Golgi trafficking > clathrin coated vesicle (CCV) machinery > clathrin triskelion structure
